One subsystem of EMBL GEMs Caloranaerobacter ferrireducens DY22619, a genome-scale metabolic model of Caloranaerobacter ferrireducens DY22619: 8 reactions and 6 genes.
The model file names no subsystems; reactions are grouped by the subsystem or pathway that their identifiers have in BiGG, VMH, KEGG or MetaCyc, so a group may be only a fragment of its pathway.

reaction | equation | compartment | EC | gene rule | PMID
Methionine adenosyltransferase | ATP + H2O + L-Methionine -> S-Adenosyl-L-methionine + Phosphate + Diphosphate | cytosol | 2.5.1.6 | WP_069650388.1 | -
Cytosine 5 methyltransferase | S-Adenosyl-L-methionine + Cytosine <-> S-Adenosyl-L-homocysteine + H+ + 5-Methylcytosine | cytosol | 2.1.1.37 | - | -
Adenosylhomocysteinase | S-Adenosyl-L-homocysteine + H2O <-> Adenosine + L-Homocysteine | cytosol | 3.3.1.1 | - | -
Cystathionine beta synthase | L-Homocysteine + L-Serine -> L-Cystathionine + H2O | cytosol | 4.2.1.22 | WP_069650430.1 | -
Cystathionine g lyase | L-Cystathionine + H2O -> 2-Oxobutanoate + L-Cysteine + Ammonium | cytosol | 4.4.1.1 | WP_069650844.1 | -
S-adenosylhomocysteine nucleosidase | S-Adenosyl-L-homocysteine + H2O -> Adenine + S-Ribosyl-L-homocysteine | cytosol | 3.2.2.9 | WP_069650192.1 | -
S-ribosylhomocysteine cleavage enzyme | S-Ribosyl-L-homocysteine -> 4,5-dihydroxy-2,3-pentanedione + L-Homocysteine | cytosol | 4.4.1.21 | WP_069650429.1 or WP_069650845.1 | -
4,5-dihydroxy-2,3-pentanedione cyclization (spontaneous) | 4,5-dihydroxy-2,3-pentanedione -> H2O + 4-hydroxy-5-methyl-3(2H)-furanone | cytosol | - | none (spontaneous) | -

Genes: WP_069650192.1, WP_069650844.1, WP_069650430.1, WP_069650388.1, WP_069650429.1, WP_069650845.1

Subsystem: Methionine Metabolism